# beta-Alanine metabolism - Antiquaquibacter oligotrophicus
KEGG pathway aog00410
Organism: Antiquaquibacter oligotrophicus (Prokaryotes > Bacteria > Actinomycetota > Antiquaquibacter)
Projected from a reference pathway through KEGG orthologs, so not all of it need apply to this organism.
Class: Metabolism > Metabolism of other amino acids

Reactions:
  Propanoyl-CoA <=> Propenoyl-CoA. Propanoyl-CoA + Oxygen <=> Propenoyl-CoA + Hydrogen peroxide (R12356, EC 1.3.3.6). Catalysed by acyl-CoA oxidase: LH407_06220.
  Propenoyl-CoA <=> 3-Hydroxypropionyl-CoA. 3-Hydroxypropionyl-CoA <=> Propenoyl-CoA + H2O (R03045, EC 4.2.1.17). Catalysed by enoyl-CoA hydratase: LH407_11695.
  3-Oxopropanoate => Acetyl-CoA. 3-Oxopropanoate + CoA + NAD+ <=> Acetyl-CoA + CO2 + NADH + H+ (R00705, EC 1.2.1.18, 1.2.1.27). Catalysed by malonate-semialdehyde dehydrogenase (acetylating) / methylmalonate-semialdehyde dehydrogenase: LH407_03330.
  3-Oxopropanoate => Acetyl-CoA. 3-Oxopropanoate + CoA + NADP+ <=> Acetyl-CoA + CO2 + NADPH + H+ (R00706, EC 1.2.1.18). Catalysed by malonate-semialdehyde dehydrogenase (acetylating) / methylmalonate-semialdehyde dehydrogenase: LH407_03330.
  beta-Alanine <=> 3-Oxopropanoate. beta-Alanine + 2-Oxoglutarate <=> 3-Oxopropanoate + L-Glutamate (R00908, EC 2.6.1.19, 2.6.1.55). Catalysed by 4-aminobutyrate aminotransferase / (S)-3-amino-2-methylpropionate transaminase / 5-aminovalerate transaminase: gabT (LH407_02165); taurine---2-oxoglutarate transaminase: LH407_11915.
  beta-Alanine => Pantothenate. ATP + (R)-Pantoate + beta-Alanine <=> AMP + Diphosphate + Pantothenate (R02473, EC 6.3.2.1). Catalysed by pantoate--beta-alanine ligase: panC (LH407_05955).
  5,6-Dihydrouracil <=> 3-Ureidopropionate. 5,6-Dihydrouracil + H2O <=> 3-Ureidopropionate (R02269, EC 3.5.2.2). Catalysed by dihydropyrimidinase: hydA (LH407_11885).
  3-Ureidopropionate <=> beta-Alanine. 3-Ureidopropionate + H2O <=> beta-Alanine + CO2 + Ammonia (R00905, EC 3.5.1.6). Catalysed by beta-ureidopropionase: LH407_11880.
  3-Aminopropanal => beta-Alanine. 3-Aminopropanal + NAD+ + H2O <=> beta-Alanine + NADH + H+ (R00904, EC 1.2.1.3). Catalysed by aldehyde dehydrogenase (NAD+): LH407_02035.
  4-Aminobutyraldehyde => 4-Aminobutanoate. 4-Aminobutyraldehyde + NAD+ + H2O <=> 4-Aminobutanoate + NADH + H+ (R02549, EC 1.2.1.3). Catalysed by aldehyde dehydrogenase (NAD+): LH407_02035.
  1,3-Diaminopropane => 3-Aminopropanal. 1,3-Diaminopropane + Oxygen + H2O <=> 3-Aminopropanal + Ammonia + Hydrogen peroxide (R03139, EC 1.4.3.21). Catalysed by primary-amine oxidase: LH407_08435.
